UMP biosynthesis via de novo pathway in Zea mays

Class: Pyrimidine metabolism. Proteins placed by automatic annotation (unreviewed entries).

Sub-pathway: (S)-dihydroorotate from bicarbonate
Step 1 of 3: carbamoyl-phosphate synthase (ammonia) (EC 6.3.4.16). Genes: LOC103636016 (K7V2Z8), Zm00001eb160030 (A0A1D6NJW9)
  hydrogencarbonate + NH4(+) + 2 ATP = carbamoyl phosphate + 2 ADP + phosphate + 2 H(+) [RHEA:18029]
Step 2 of 3: aspartate carbamoyltransferase (EC 2.1.3.2). Genes: B6T6Q7, B6T7U2, C4J935
  carbamoyl phosphate + L-aspartate = N-carbamoyl-L-aspartate + phosphate + H(+) [RHEA:20013]
Step 3 of 3: dihydroorotase (EC 3.5.2.3). Genes: B4FE52, B6U6Z4, Zm00001eb153030 (A0A804NDE3)
  (S)-dihydroorotate + H2O = N-carbamoyl-L-aspartate + H(+) [RHEA:24296]

Sub-pathway: orotate from (S)-dihydroorotate (quinone route)
Step 1 of 1: dihydroorotate dehydrogenase (quinone) (EC 1.3.5.2). Genes: B6U892, Zm00001eb433680 (A0A804RM97)
  (S)-dihydroorotate + a quinone = orotate + a quinol [RHEA:30187]

Sub-pathway: UMP from orotate
Step 2 of 2: orotidine-5'-phosphate decarboxylase (EC 4.1.1.23); orotate phosphoribosyltransferase (EC 2.4.2.10). Genes: B4G0S0, B6T8L8, C0P3M5, UMPS (Q9LKI4), LOC100382013 (A0A804N7I1)
  orotidine 5'-phosphate + H(+) = UMP + CO2 [RHEA:11596]
  orotidine 5'-phosphate + diphosphate = orotate + 5-phospho-alpha-D-ribose 1-diphosphate [RHEA:10380]

Not placed at a step:
Other members. Genes: LOC100382013 (A0A804N7I0), Zm00001eb140940 (A0A804N7I2), Zm00001eb153030 (A0A804NDE4), LOC100282482 (A0A804NQE1), LOC100274265 (A0A804PMT0), Zm00001eb279400 (A0A804PYJ5), LOC100282373 (A0A804RFH9)
